Organism: Chromochloris zofingiensis
Source: CzofingiensisCyc enzyme list, placed on PMN pathways by enzyme name (computationally predicted pathway/genome database)

Reaction steps:
1. L-glutamate + ATP => γ-L-glutamyl 5-phosphate + ADP (EC 2.7.2.11)
   enzyme: glutamate 5-kinase, encoded by Cz03g37150, Cz04g39260, Cz03g37160
2. γ-L-glutamyl 5-phosphate + NADPH + H+ => L-glutamate 5-semialdehyde + phosphate + NADP+ (EC 1.2.1.41)
   enzyme: glutamate-5-semialdehyde dehydrogenase, encoded by Cz04g39260
3. L-ornithine + 2-oxoglutarate => L-glutamate + L-glutamate 5-semialdehyde (EC 2.6.1.13)
   enzyme: ornithine aminotransferase, encoded by Cz02g18080
4. L-glutamate 5-semialdehyde <=> H+ + H2O + (S)-1-pyrroline-5-carboxylate (spontaneous)
   follows step 2
5. (S)-1-pyrroline-5-carboxylate + NAD(P)H + 2 H+ => L-proline + NAD(P)+ (EC 1.5.1.2)
   enzyme: pyrroline-5-carboxylate reductase, encoded by Cz14g23140, Cz13g01190

Genes (6): Cz03g37150, Cz04g39260, Cz03g37160, Cz02g18080, Cz14g23140, Cz13g01190

This is the pathway L-proline biosynthesis III

Identifier: PWY-3341
Pathway class: L-proline Biosynthesis
Evidence in the reference record: experimental
References: PMID 8022935, 1384052, 9576796, 8103048, 15032841, 12602867, 14742440

Summary (from the reference record of this pathway):
In addition to be a major constituent of proteins, proline also acts as an osmotic protectant in bacteria, plants and animals that are under osmotic stress. In Arabidopsis, proline can account for up to 20% of the free amino acid pool after salt stress[PMID 8022935]. There are two alternative routes in proline biosynthesis in higher plants: the ornithine and the glutamate pathways. It is also known that, as in plants, both ornithine and glutamate are precursors of proline biosynthesis in microorganisms and mammals. The plant glutamate pathway differs from that in bacteria and human. In bacteria and human, the conversion of glutamate to glutamate-5-semialdehyde (GSA) is catalyzed by two enzymes via two consecutive reactions, whereas, in higher plants the conversion is catalyzed by a bi-functional enzyme in a single reaction[PMID 1384052]. Many research activities have been devoted to understand the relative contributions of the two alternative pathways to the increased proline accumulations under stress. Measurement of free proline content and gene expression and enzyme activity levels from salt-stress treated plants[PMID 9576796] showed that in young Arabidopsis plants, both the ornithine and the glutamate pathways contribute to the increase of proline level during osmotic stress, whereas, in adult plants, only the glutamate pathway plays an important role in proline accumulation. The decreased ornithine aminotransferase (OAT) and increased pyrroline-5-carboxylate synthetase (P5CS) transcripts level in salt-stressed month bean plants suggested that the glutamate pathway is the major contributor in proline accumulation upon osmotic stress[PMID 8103048]. The same study also found that the glutamate pathway is upregulated under nitrogen limitation, whereas, the ornithine pathway is prominent under high nitrogen input. Studies of transcripts level of P5CS and OAT and their correlations with the free proline content in Medicago, however, suggested that both the ornithine and the glutamate pathways contribute to the osmotic stress-induced proline accumulation[PMID 15032841]. Abscisic acid (ABA) and salt stress stimulate proline biosynthesis in plants[PMID 12602867]. On the other hand, phospholipase D (PLD) was shown a negative regulator of proline biosynthesis in Arabidopsis thaliana[PMID 14742440]. The first reaction catalyzed by P5CS is the rate-limiting step. P5CS is primarily regulated at the transcriptional level[PMID 9351242].
